L-lysine degradation via saccharopine pathway in Pseudidiomarina atlantica

Class: Amino-acid degradation. Proteins placed by automatic annotation (unreviewed entries).

Sub-pathway: glutaryl-CoA from L-lysine
Step 6 of 6: dihydrolipoyllysine-residue succinyltransferase (EC 2.3.1.61). Genes: IDAT_02635 (A0A094JBN4)
  N(6)-[(R)-dihydrolipoyl]-L-lysyl-[protein] + succinyl-CoA = N(6)-[(R)-S(8)-succinyldihydrolipoyl]-L-lysyl-[protein] + CoA [RHEA:15213]
